L-phenylalanine biosynthesis in Longicatena caecimuris

Class: Amino-acid biosynthesis. Proteins placed by automatic annotation (unreviewed entries).

Sub-pathway: phenylpyruvate from prephenate
Step 1 of 1: prephenate dehydratase (EC 4.2.1.51); chorismate mutase (EC 5.4.99.5). Genes: EDD61_1049 (A0A4R3TJB6)
  prephenate + H(+) = 3-phenylpyruvate + CO2 + H2O [RHEA:21648]
  chorismate = prephenate [RHEA:13897]
